Clusters of the STRING functional association network
Organism: Paenibacillus lautus
Each line gives the genes, then the name.

OME86381.1, OME86382.1, OME86383.1, yabP, OME86386.1 -> Mixed, incl. YabP family, and DNA condensation
OME86390.1, mfd, OME86392.1, pth, OME86394.1 -> Mixed, incl. UvrB, interaction domain, and Peptidyl-prolyl cis-trans isomerase, PpiC-type
OME96042.1, SpoVB, OME96045.1, BK123_00080, OME96047.1, OME96246.1, OME96632.1, OME96633.1, OME96634.1, OME96638.1, OME96639.1, OME96642.1, OME96652.1, OME96681.1, CotE, OME96787.1, OME96892.1, OME96893.1, OME95390.1, OME93533.1, OME92788.1, OME93021.1, OME93168.1, OME93069.1, OME93099.1, OME90852.1, OME90853.1, OME90854.1, OME90855.1, OME90856.1, OME90857.1, OME90858.1, OME91003.1, OME90859.1, OME90860.1, OME90885.1, OME89980.1, OME89986.1, OME89994.1, OME90003.1, OME90144.1, OME90349.1, OME90351.1, sspI, OME89613.1, OME89036.1, OME88959.1, OME88960.1, OME88669.1, OME88813.1, OME88488.1, OME87678.1, CwlD, OME87667.1 -> Mixed, incl. Endospore coat-associated protein YheC/D, and Tetratricopeptide-like helical domain superfamily
OME96042.1, OME96246.1, OME96632.1, OME96642.1, OME96652.1, OME96681.1, CotE, OME96787.1, OME96892.1, OME96893.1, OME95390.1, OME93533.1, OME92788.1, OME93021.1, OME93168.1, OME93069.1, OME93099.1, OME90852.1, OME90853.1, OME90854.1, OME90855.1, OME90856.1, OME90857.1, OME90858.1, OME91003.1, OME90859.1, OME90860.1, OME90885.1, OME89980.1, OME89986.1, OME89994.1, OME90003.1, OME90144.1, OME90349.1, OME90351.1, sspI, OME89613.1, OME89036.1, OME88959.1, OME88960.1, OME88669.1, OME88813.1, OME88488.1, OME87678.1, CwlD, OME87667.1 -> Mixed, incl. Endospore coat-associated protein YheC/D, and Tetratricopeptide-like helical domain superfamily
OME96042.1, OME96632.1, OME96642.1, OME96652.1, OME96681.1, OME96787.1, OME95390.1, OME93533.1, OME92788.1, OME93021.1, OME90852.1, OME90853.1, OME90854.1, OME90855.1, OME90856.1, OME90857.1, OME90858.1, OME91003.1, OME90859.1, OME90860.1, OME89986.1, OME89994.1, OME90003.1, OME89613.1, OME88813.1, OME88488.1, OME87667.1 -> Mixed, incl. Endospore coat-associated protein YheC/D, and Tetratricopeptide repeat
OME96042.1, OME96632.1, OME96642.1, OME96652.1, OME96681.1, OME96787.1, OME95390.1, OME92788.1, OME93021.1, OME89994.1, OME90003.1, OME89613.1, OME88813.1, OME88488.1, OME87667.1 -> Mixed, incl. Tetratricopeptide repeat, and Endospore coat-associated protein YheC/D
OME96042.1, OME96632.1, OME96787.1, OME89994.1, OME88488.1 -> Mixed, incl. Tetratricopeptide repeat, and Acid-amino acid ligase activity
OME96642.1, OME96652.1, OME93021.1, OME90003.1, OME88813.1 -> Mixed, incl. Tetratricopeptide repeat 2, and Glycosyltransferase 2-like
OME90856.1, OME90857.1, OME90858.1, OME91003.1, OME90859.1, OME90860.1 -> Endospore coat-associated protein YheC/D
OME96246.1, CotE, OME96892.1, OME96893.1, OME93168.1, OME93069.1, OME93099.1, OME90885.1, OME89980.1, OME90349.1, OME90351.1, sspI, OME89036.1, OME88959.1, OME88960.1, OME88669.1 -> Mostly uncharacterized, incl. Virion, and YutG/PgpA domain
OME96246.1, CotE, OME96892.1, OME96893.1, OME93099.1, OME90885.1, OME89980.1, OME90349.1, OME90351.1, sspI, OME88669.1 -> Mixed, incl. Virion, and Putative amidase domain
OME96246.1, CotE, OME96892.1, OME96893.1, OME93099.1, OME88669.1 -> Mixed, incl. Virion, and Putative amidase domain
OME96227.1, OME96228.1, OME96229.1, OME96230.1, OME96231.1, OME96232.1, thiI -> Mixed, incl. THUMP domain, and [2Fe-2S] cluster assembly
mnmA, OME96061.1, OME96062.1, OME96063.1, OME96064.1, OME96065.1 -> Mixed, incl. [2Fe-2S] cluster assembly, and tRNA methyl transferase HUP domain
OME90846.1, OME90847.1, OME90849.1, OME90850.1, OME90851.1 -> Mixed, incl. YutG/PgpA domain, and Sporulation
OME96351.1, OME96352.1, OME96353.1, OME96354.1, OME96355.1, OME96356.1 -> Mixed, incl. Helicase conserved C-terminal domain, and PBP superfamily domain
prmA, OME96195.1, OME96196.1, MtaB, OME96198.1 -> Mixed, incl. Peptidase family M50, and Methylthiotransferase
OME89474.1, OME89475.1, OME89476.1, miaB, OME89480.1, OME89481.1, OME89821.1, rny, cinA, OME89487.1, OME89489.1, OME89490.1, OME89491.1, OME89492.1, OME89493.1, OME89500.1, OME89501.1, OME89502.1, tmcAL, OME86484.1, rsmI, OME86410.1, YabA, OME86412.1, OME86419.1, OME86414.1, tmk, OME86415.1, OME86416.1, OME86417.1 -> Mostly uncharacterized, incl. Peptidase M16, C-terminal, and Pyridine nucleotide biosynthetic process
OME89474.1, OME89475.1, OME89476.1, miaB, OME89480.1, OME89481.1, OME89821.1, cinA, OME89487.1, OME89489.1, OME89490.1, OME89491.1, OME89492.1, OME89493.1, OME89500.1, OME89501.1, OME89502.1 -> Mixed, incl. Peptidase M16, C-terminal, and Pyridine nucleotide biosynthetic process
OME89489.1, OME89490.1, OME89491.1, OME89492.1, OME89493.1 -> Peptidase M16, C-terminal, and YmfJ/YflH superfamily
OME89474.1, OME89475.1, OME89476.1, miaB, cinA -> Mixed, incl. Methylthiotransferase, and Nicotinate phosphoribosyltransferase-like, C-terminal
rny, tmcAL, OME86484.1, rsmI, OME86410.1, YabA, OME86412.1, OME86419.1, OME86414.1, tmk, OME86415.1, OME86416.1, OME86417.1 -> Mostly uncharacterized, incl. K Homology domain, type 1, and dTTP biosynthetic process
rsmI, OME86410.1, YabA, OME86419.1, OME86414.1, tmk, OME86415.1 -> Mixed, incl. dTTP biosynthetic process, and Putrescine metabolic process
OME96149.1, OME96245.1, OME96337.1, OME96346.1, OME96350.1, OME96969.1, OME96386.1, OME96387.1, OME96388.1, OME96389.1, OME96390.1, ctaB, OME96392.1, OME96393.1, OME96394.1, OME96542.1, OME96635.1, OME96636.1, OME96637.1, OME96807.1, OME96913.1, QoxC, QoxB, OME96916.1, OME94594.1, OME95348.1, OME94870.1, BshB2, OME94999.1, OME95259.1, OME93593.1, OME91962.1, OME92127.1, OME91514.1, OME91594.1, OME89985.1, OME90109.1, OME90386.1, OME90316.1, OME90317.1, OME90323.1, OME90335.1, ctaB-2, OME89477.1, OME89384.1, OME89438.1, OME89439.1, OME88775.1, CtaG, OME88777.1, OME88778.1, CtaD, CoxB, OME88796.1, OME87676.1, OME87677.1, OME87041.1, OME87010.1, OME87011.1, OME87012.1 -> Mixed, incl. Electron transport chain, and Heme biosynthetic process
OME96386.1, OME96387.1, OME96388.1, OME96389.1, OME96390.1, ctaB, OME96392.1, OME96393.1, OME96394.1, OME96635.1, OME96636.1, OME96637.1, OME96913.1, QoxC, QoxB, OME96916.1, OME94594.1, OME94870.1, OME91514.1, OME89985.1, OME90323.1, OME90335.1, ctaB-2, OME88775.1, CtaG, OME88777.1, OME88778.1, CtaD, CoxB, OME87041.1 -> Mixed, incl. Cytochrome-c oxidase activity, and Cytochrome c
OME96387.1, OME96388.1, OME96389.1, OME96390.1, ctaB, OME96393.1, OME96635.1, OME96636.1, OME96637.1, OME96913.1, QoxC, QoxB, OME96916.1, OME91514.1, OME89985.1, ctaB-2, OME88777.1, OME88778.1, CtaD, CoxB, OME87041.1 -> Cytochrome-c oxidase activity, and Cytochrome c
OME96387.1, OME96388.1, OME96389.1, OME96390.1, ctaB, OME96913.1, QoxC, QoxB, OME96916.1, ctaB-2, OME88777.1, OME88778.1, CtaD, CoxB -> Cytochrome-c oxidase activity, and Heme O metabolic process
QoxC, QoxB, ctaB-2, OME88777.1, OME88778.1, CtaD -> Cytochrome-c oxidase activity
OME96387.1, OME96388.1, OME96389.1, OME96390.1, ctaB, CoxB -> Mixed, incl. Cytochrome C oxidase subunit II, periplasmic domain, and Heme O metabolic process
OME96393.1, OME96635.1, OME96636.1, OME96637.1, OME91514.1, OME89985.1, OME87041.1 -> Cytochrome c, and Rieske [2Fe-2S] domain
OME96386.1, OME96392.1, OME96394.1, OME88775.1, CtaG -> Mixed, incl. COX15/CtaA family, and Copper chaperone SCO1/SenC
OME96149.1, OME96245.1, OME96337.1, OME96346.1, OME96350.1, OME96969.1, OME96542.1, OME96807.1, BshB2, OME94999.1, OME95259.1, OME91962.1, OME91594.1, OME90109.1, OME90386.1, OME90316.1, OME90317.1, OME89477.1, OME89384.1, OME89438.1, OME89439.1, OME88796.1, OME87676.1, OME87677.1 -> Mostly uncharacterized, incl. YugN-like family, and YheA/YmcA-like domain superfamily
OME96149.1, OME96245.1, OME96337.1, OME96350.1, OME96542.1, OME96807.1, BshB2, OME94999.1, OME95259.1, OME91962.1, OME90109.1, OME90386.1, OME89384.1, OME89438.1, OME89439.1, OME88796.1, OME87676.1, OME87677.1 -> Mixed, incl. YugN-like family, and Glycoside biosynthetic process
OME96149.1, OME96245.1, OME96337.1, OME96350.1, OME96542.1, OME96807.1, OME91962.1, OME90109.1, OME90386.1, OME89438.1 -> Mixed, incl. YugN-like family, and YtkA-like
OME96245.1, OME96350.1, OME90109.1, OME90386.1, OME89438.1 -> Mixed, incl. YugN-like family, and Integral component of plasma membrane
BshB2, OME94999.1, OME95259.1, OME89384.1, OME89439.1 -> Glycoside biosynthetic process, and E-Z type HEAT repeats
OME96346.1, OME96969.1, OME91594.1, OME90316.1, OME90317.1, OME89477.1 -> Mixed, incl. YheA/YmcA-like domain superfamily, and NifU-like domain
OME96587.1, OME96588.1, OME96589.1, OME96871.1, OME96872.1, OME96873.1, OME96874.1, OME96875.1, OME96876.1, OME94740.1, OME95127.1, OME95394.1, OME91383.1, OME91384.1, OME88761.1, OME88792.1, OME87016.1 -> Mostly uncharacterized, incl. HSP20-like chaperone, and Integral membrane YkoY
OME96871.1, OME96872.1, OME96873.1, OME96874.1, OME96875.1, OME96876.1, OME95394.1, OME88761.1, OME88792.1, OME87016.1 -> Mixed, incl. HSP20-like chaperone, and Cupin
OME96872.1, OME96873.1, OME96874.1, OME96875.1, OME96876.1 -> Sporulation
